Hexose metabolism in Anoxybacteroides voinovskiense

Class: Carbohydrate metabolism. Proteins placed by automatic annotation (unreviewed entries).

Member: aldose 1-epimerase (EC 5.1.3.3). Genes: GGR02_000153 (A0A840DQH9)
  alpha-D-glucose = beta-D-glucose [RHEA:10264]
